Gluconeogenesis in Dacryopinax primogenitus

Class: Carbohydrate biosynthesis. Proteins placed by automatic annotation (unreviewed entries).

Member: triose-phosphate isomerase (EC 5.3.1.1). Genes: DACRYDRAFT_23630 (M5FR24)
  D-glyceraldehyde 3-phosphate = dihydroxyacetone phosphate [RHEA:18585]
Member: phosphoenolpyruvate carboxykinase (ATP) (EC 4.1.1.49). Genes: DACRYDRAFT_21942 (M5G0G0)
  oxaloacetate + ATP = phosphoenolpyruvate + ADP + CO2 [RHEA:18617]
